Organism: Bacteroides sp. D20
Category: Metabolic
Propagated by homology from PW002042

Description:
Diacetylchitobiose (also known as N,N'-diacetylchitobiose and chitobiose) is a sole source of carbon for E.coli. PTS system mannitol-specific EIICBA component facilitates the imports of diacetylchitobiose as well as the phosphorylation to diacetylchitobiose 6'-phosphate. Later on, diacetylchitobiose 6'-phosphate is hydrolyzed to N-monoacetylchitobiose 6'-phosphate, which also produce acetic acid. N-monoacetylchitobiose 6'-phosphate undergoes further hydrolyzation to form N-Acetyl-D-Glucosamine 6-Phosphate and glucosamine by monoacetylchitobiose-6-phosphate hydrolase.

Genes in the diagram:
HMPREF0969_02098, HMPREF0969_02525, HMPREF0969_03609, rfbA

Compounds and other labels in the diagram:
Acetic acid; Diacetylchitobiose; Diacetylchitobiose-6-phosphate; Glucosamine; N'-monoacetylchitobiose-6'-phosphate; N-Acetyl-D-Glucosamine 6-Phosphate; Water

Pathway: Chitobiose Degradation (PW491043)